ADP-L-glycero-beta-D-manno-heptose biosynthesis in Limnobaculum parvum

Class: Nucleotide-sugar biosynthesis. Proteins placed by automatic annotation (unreviewed entries).

Sub-pathway: ADP-L-glycero-beta-D-manno-heptose from D-glycero-beta-D-manno-heptose 7-phosphate
Step 1 of 4: D-glycero-beta-D-manno-heptose-7-phosphate kinase (EC 2.7.1.167); D-glycero-beta-D-manno-heptose 1-phosphate adenylyltransferase (EC 2.7.7.70). Genes: hldE (HYN51_06870, A0A2Y9TXB3)
  D-glycero-beta-D-manno-heptose 7-phosphate + ATP = D-glycero-beta-D-manno-heptose 1,7-bisphosphate + ADP + H(+) [RHEA:27473]
  D-glycero-beta-D-manno-heptose 1-phosphate + ATP + H(+) = ADP-D-glycero-beta-D-manno-heptose + diphosphate [RHEA:27465]
Step 4 of 4: ADP-glyceromanno-heptose 6-epimerase (EC 5.1.3.20). Genes: hldD (HYN51_08990, A0A2Y9TYR5)
  ADP-D-glycero-beta-D-manno-heptose = ADP-L-glycero-beta-D-manno-heptose [RHEA:17577]
